Ubiquinone biosynthesis in Pseudoduganella albidiflava DSM 17472

Genome GCF_004322755.1 (Betaproteobacteria); 8 of 9 orthologous groups present.

- UbiC, Chorismate lyase (COG3161; EC 4.1.3.40): EYF70_RS02215 (WP_131143937.1, 200 aa)
  chorismate = 4-hydroxybenzoate + pyruvate
- UbiA, 4-hydroxybenzoate polyprenyltransferase (COG0382; EC 2.5.1.39): EYF70_RS24120 (WP_131147663.1, 295 aa)
  an all-trans-polyprenyl diphosphate + 4-hydroxybenzoate = a 4-hydroxy-3-(all-trans-polyprenyl)benzoate + diphosphate
- UbiD, 3-polyprenyl-4-hydroxybenzoate decarboxylase catalytic subunit (COG0043; EC 4.1.1.98): EYF70_RS20000 (WP_131146984.1, 494 aa)
  a 4-hydroxy-3-(all-trans-polyprenyl)benzoate + H(+) = a 2-(all-trans-polyprenyl)phenol + CO2
- UbiX, 3-polyprenyl-4-hydroxybenzoate decarboxylase partner subunit (COG0163; EC 2.5.1.129): EYF70_RS29755 (WP_131148602.1, 195 aa)
  dimethylallyl phosphate + FMNH2 = prenylated FMNH2 + phosphate
- UbiH, 2-polyprenyl-6-methoxyphenol hydroxylase (COG0654; EC 1.14.13.240): EYF70_RS00305 (WP_131143603.1, 392 aa), EYF70_RS14885 (WP_131146113.1, 376 aa), EYF70_RS15985 (WP_131146299.1, 388 aa), EYF70_RS17400 (WP_131149169.1, 553 aa), EYF70_RS18260 (WP_131146680.1, 527 aa), EYF70_RS20945 (WP_131147137.1, 770 aa), EYF70_RS25110 (WP_131147825.1, 404 aa)
  a 2-(all-trans-polyprenyl)phenol + NADPH + O2 + H(+) = a 3-(all-trans-polyprenyl)benzene-1,2-diol + NADP(+) + H2O
- AarF, Probable protein kinase of UbiI (COG0661): EYF70_RS26190 (WP_131148004.1, 522 aa)
- UbiG, 2-polyprenyl-6-hydroxyphenol methylase (COG2227; EC 2.1.1.222): EYF70_RS05095 (WP_131144440.1, 189 aa), EYF70_RS09875 (WP_131145238.1, 267 aa), EYF70_RS21410 (WP_174800423.1, 233 aa)
  a 3-(all-trans-polyprenyl)benzene-1,2-diol + S-adenosyl-L-methionine = a 2-methoxy-6-(all-trans-polyprenyl)phenol + S-adenosyl-L-homocysteine + H(+)
- COQ7, Demethoxyubiquinone hydroxylase (COG2941; EC 1.14.99.60): EYF70_RS24520 (WP_131147737.1, 215 aa)
  a 5-methoxy-2-methyl-3-(all-trans-polyprenyl)benzene-1,4-diol + AH2 + O2 = a 3-demethylubiquinol + A + H2O
Not found in this genome: COQ4 (COG5031)
